# Lipid metabolism > sphingolipid metabolism > serine C-palmitoyltransferase complex

Organism: Cyanidioschyzon merolae
Source: MapMan bin assignment (Mercator4 X4, Ensembl Plants 39)

Lipid metabolism > sphingolipid metabolism > serine C-palmitoyltransferase complex > catalytic subunit 1 (1):
CYME_CMN014C

Lipid metabolism > sphingolipid metabolism > serine C-palmitoyltransferase complex > catalytic subunit 2 (1):
CYME_CMJ240C

Identifier: 5.4.1
Parent bin: Lipid metabolism > sphingolipid metabolism
Child terms with annotated genes: Lipid metabolism > sphingolipid metabolism > serine C-palmitoyltransferase complex > catalytic subunit 1 (1); Lipid metabolism > sphingolipid metabolism > serine C-palmitoyltransferase complex > catalytic subunit 2 (1)
